A KEGG organism pathway
Organism: Hydrogenophaga pseudoflava (Prokaryotes > Bacteria > Betaproteobacteria > Hydrogenophaga)
The steps and any description are KEGG's general ones. This genome's genes are matched to them by orthology.

Reactions:
* UDP-N-acetyl-alpha-D-glucosamine => UDP-N-acetyl-3-(1-carboxyvinyl)-D-glucosamine. Phosphoenolpyruvate + UDP-N-acetyl-alpha-D-glucosamine <=> UDP-N-acetyl-3-(1-carboxyvinyl)-D-glucosamine + Orthophosphate (R00660, EC 2.5.1.7). Catalysed by UDP-N-acetylglucosamine 1-carboxyvinyltransferase: murA (HPF_19710).
* UDP-N-acetyl-3-(1-carboxyvinyl)-D-glucosamine => UDP-N-acetylmuramate. UDP-N-acetylmuramate + NAD+ <=> UDP-N-acetyl-3-(1-carboxyvinyl)-D-glucosamine + NADH + H+ (R03191, EC 1.3.1.98). Catalysed by UDP-N-acetylmuramate dehydrogenase: murB (HPF_07280).
* UDP-N-acetylmuramate => UDP-N-acetylmuramoyl-L-alanine. ATP + UDP-N-acetylmuramate + L-Alanine <=> ADP + Orthophosphate + UDP-N-acetylmuramoyl-L-alanine (R03193, EC 6.3.2.8). Catalysed by UDP-N-acetylmuramate--alanine ligase: murC (HPF_04045).
* UDP-N-acetylmuramoyl-L-alanine => UDP-N-acetylmuramoyl-L-alanyl-D-glutamate. ATP + UDP-N-acetylmuramoyl-L-alanine + D-Glutamate <=> ADP + Orthophosphate + UDP-N-acetylmuramoyl-L-alanyl-D-glutamate (R02783, EC 6.3.2.9). Catalysed by UDP-N-acetylmuramoylalanine--D-glutamate ligase: murD (HPF_04030).
* UDP-N-acetylmuramoyl-L-alanyl-gamma-D-glutamyl-L-lysine + D-Alanyl-D-alanine => UDPMurNAc(oyl-L-Ala-D-gamma-Glu-L-Lys-D-Ala-D-Ala). ATP + UDP-N-acetylmuramoyl-L-alanyl-gamma-D-glutamyl-L-lysine + D-Alanyl-D-alanine <=> ADP + Orthophosphate + UDPMurNAc(oyl-L-Ala-D-gamma-Glu-L-Lys-D-Ala-D-Ala) (R04573, EC 6.3.2.10). Catalysed by UDP-N-acetylmuramoyl-tripeptide--D-alanyl-D-alanine ligase: murF (HPF_04020).
* UDPMurNAc(oyl-L-Ala-D-gamma-Glu-L-Lys-D-Ala-D-Ala) + di-trans,poly-cis-Undecaprenyl phosphate => MurAc(oyl-L-Ala-D-gamma-Glu-L-Lys-D-Ala-D-Ala)-diphospho-undecaprenol. UDPMurNAc(oyl-L-Ala-D-gamma-Glu-L-Lys-D-Ala-D-Ala) + di-trans,poly-cis-Undecaprenyl phosphate <=> UMP + MurAc(oyl-L-Ala-D-gamma-Glu-L-Lys-D-Ala-D-Ala)-diphospho-undecaprenol (R05629, EC 2.7.8.13). Catalysed by phospho-N-acetylmuramoyl-pentapeptide-transferase: mraY (HPF_04025).
* MurAc(oyl-L-Ala-D-gamma-Glu-L-Lys-D-Ala-D-Ala)-diphospho-undecaprenol => Undecaprenyl-diphospho-N-acetylmuramoyl-(N-acetylglucosamine)-L-alanyl-gamma-D-glutamyl-L-lysyl-D-alanyl-D-alanine. MurAc(oyl-L-Ala-D-gamma-Glu-L-Lys-D-Ala-D-Ala)-diphospho-undecaprenol + UDP-N-acetyl-alpha-D-glucosamine <=> Undecaprenyl-diphospho-N-acetylmuramoyl-(N-acetylglucosamine)-L-alanyl-gamma-D-glutamyl-L-lysyl-D-alanyl-D-alanine + UDP (R05662, EC 2.4.1.227). Catalysed by UDP-N-acetylglucosamine--N-acetylmuramyl-(pentapeptide) pyrophosphoryl-undecaprenol N-acetylglucosamine transferase: murG (HPF_04040).
* UDP-N-acetylmuramoyl-L-alanyl-D-glutamate => UDP-N-acetylmuramoyl-L-alanyl-gamma-D-glutamyl-meso-2,6-diaminopimelate. ATP + UDP-N-acetylmuramoyl-L-alanyl-D-glutamate + meso-2,6-Diaminoheptanedioate <=> ADP + Orthophosphate + UDP-N-acetylmuramoyl-L-alanyl-gamma-D-glutamyl-meso-2,6-diaminopimelate (R02788, EC 6.3.2.13). Catalysed by UDP-N-acetylmuramoyl-L-alanyl-D-glutamate--2,6-diaminopimelate ligase: murE (HPF_04015).
* UDP-N-acetylmuramoyl-L-alanyl-gamma-D-glutamyl-meso-2,6-diaminopimelate + D-Alanyl-D-alanine => UDP-N-acetylmuramoyl-L-alanyl-D-glutamyl-6-carboxy-L-lysyl-D-alanyl-D-alanine. ATP + UDP-N-acetylmuramoyl-L-alanyl-gamma-D-glutamyl-meso-2,6-diaminopimelate + D-Alanyl-D-alanine <=> ADP + Orthophosphate + UDP-N-acetylmuramoyl-L-alanyl-D-glutamyl-6-carboxy-L-lysyl-D-alanyl-D-alanine (R04617, EC 6.3.2.10). Catalysed by UDP-N-acetylmuramoyl-tripeptide--D-alanyl-D-alanine ligase: murF.
* UDP-N-acetylmuramoyl-L-alanyl-D-glutamyl-6-carboxy-L-lysyl-D-alanyl-D-alanine + di-trans,poly-cis-Undecaprenyl phosphate => Undecaprenyl-diphospho-N-acetylmuramoyl-L-alanyl-D-glutamyl-meso-2,6-diaminopimeloyl-D-alanyl-D-alanine. UDP-N-acetylmuramoyl-L-alanyl-D-glutamyl-6-carboxy-L-lysyl-D-alanyl-D-alanine + di-trans,poly-cis-Undecaprenyl phosphate <=> UMP + Undecaprenyl-diphospho-N-acetylmuramoyl-L-alanyl-D-glutamyl-meso-2,6-diaminopimeloyl-D-alanyl-D-alanine (R05630, EC 2.7.8.13). Catalysed by phospho-N-acetylmuramoyl-pentapeptide-transferase: mraY.
* Undecaprenyl-diphospho-N-acetylmuramoyl-L-alanyl-D-glutamyl-meso-2,6-diaminopimeloyl-D-alanyl-D-alanine => Undecaprenyl-diphospho-N-acetylmuramoyl-(N-acetylglucosamine)-L-alanyl-D-glutamyl-meso-2,6-diaminopimeloyl-D-alanyl-D-alanine. Undecaprenyl-diphospho-N-acetylmuramoyl-L-alanyl-D-glutamyl-meso-2,6-diaminopimeloyl-D-alanyl-D-alanine + UDP-N-acetyl-alpha-D-glucosamine <=> Undecaprenyl-diphospho-N-acetylmuramoyl-(N-acetylglucosamine)-L-alanyl-D-glutamyl-meso-2,6-diaminopimeloyl-D-alanyl-D-alanine + UDP (R05032, EC 2.4.1.227). Catalysed by UDP-N-acetylglucosamine--N-acetylmuramyl-(pentapeptide) pyrophosphoryl-undecaprenol N-acetylglucosamine transferase: murG.
* UDP-N-acetyl-3-(1-carboxyvinyl)-D-glucosamine => UDP-N-acetylmuramate. UDP-N-acetylmuramate + NADP+ <=> UDP-N-acetyl-3-(1-carboxyvinyl)-D-glucosamine + NADPH + H+ (R03192, EC 1.3.1.98). Catalysed by UDP-N-acetylmuramate dehydrogenase: murB.
* D-Alanine <=> D-Alanyl-D-alanine. ATP + 2 D-Alanine <=> ADP + Orthophosphate + D-Alanyl-D-alanine (R01150, EC 6.3.2.4). Catalysed by D-alanine-D-alanine ligase: ddlB (HPF_04050).
* trans,trans-Farnesyl diphosphate => di-trans,poly-cis-Undecaprenyl diphosphate. trans,trans-Farnesyl diphosphate + 8 Isopentenyl diphosphate <=> di-trans,poly-cis-Undecaprenyl diphosphate + 8 Diphosphate (R06447, EC 2.5.1.31). Catalysed by undecaprenyl diphosphate synthase: ispU (HPF_10390).
* di-trans,poly-cis-Undecaprenyl diphosphate => di-trans,poly-cis-Undecaprenyl phosphate. di-trans,poly-cis-Undecaprenyl diphosphate + H2O <=> di-trans,poly-cis-Undecaprenyl phosphate + Orthophosphate (R05627, EC 3.6.1.27). Catalysed by undecaprenyl-diphosphatase: uppP (HPF_18415).

Other genes on the map:
* pbpG1 (HPF_04095): Penicillin-binding protein 2D [K03814; EC 2.4.99.28]
* mrcA1 (HPF_08675): Penicillin-binding protein 1A [K05366; EC 2.4.99.28, 3.4.16.4]
* mrcA2 (HPF_19825): Penicillin-binding protein 1A [K05366; EC 2.4.99.28, 3.4.16.4]
* pbpG3 (HPF_22150): Penicillin-binding protein 2D [K05367; EC 2.4.99.28]
* ftsW (HPF_04035): Lipid II flippase FtsW [K03588; EC 2.4.99.28]
* mrdB (HPF_04115): Rod shape-determining protein RodA [K05837; EC 2.4.99.28]
* spoVD (HPF_01545): Stage V sporulation protein D [K05515; EC 3.4.16.4]
* penA (HPF_04010): Penicillin-binding protein 2 [K03587; EC 3.4.16.4]
* dacC (HPF_02010): D-alanyl-D-alanine carboxypeptidase DacC precursor [K07258; EC 3.4.16.4]
* dacB (HPF_22245): D-alanyl-D-alanine carboxypeptidase DacB precursor [K07259; EC 3.4.16.4, 3.4.21.-]

This pathway is Peptidoglycan biosynthesis - Hydrogenophaga pseudoflava.
KEGG pathway hpse00550
Class: Metabolism > Glycan biosynthesis and metabolism

Peptidoglycan is a macromolecule made of long aminosugar strands cross-linked by short peptides. It forms the cell wall in bacteria surrounding the cytoplasmic membrane. The glycan strands are typically comprised of repeating N-acetylglucosamine (GlcNAc) and N-acetylmuramic acid (MurNAc) disaccharides. Each MurNAc is linked to a peptide of three to five amino acid residues. Disaccharide subunits are first assembled on the cytoplasmic side of the bacterial membrane on a polyisoprenoid anchor (lipid I and II). Polymerization of disaccharide subunits by transglycosylases and cross-linking of glycan strands by transpeptidases occur on the other side of the membrane. Bacterial cell wall biosynthesis inhibitors form a major class of antibiotics.
